# Glycerolipid metabolism - Wolbachia endosymbiont of Aedes albopictus
KEGG pathway weq00561
Organism: Wolbachia endosymbiont of Aedes albopictus (Prokaryotes > Bacteria > Alphaproteobacteria > Wolbachia)
Derived from the reference map by orthology, which does not show that the pathway is active here.
Class: Metabolism > Lipid metabolism

Reactions
* 1-Acyl-sn-glycerol 3-phosphate => Phosphatidate. Phosphatidate + CoA <=> 1-Acyl-sn-glycerol 3-phosphate + Acyl-CoA (R02241, EC 2.3.1.51). Catalysed by 1-acyl-sn-glycerol-3-phosphate acyltransferase: NHG98_02155.
* Acyl phosphate + sn-Glycerol 3-phosphate => 1-Acyl-sn-glycerol 3-phosphate. Acyl phosphate + sn-Glycerol 3-phosphate <=> 1-Acyl-sn-glycerol 3-phosphate + Orthophosphate (R12241, EC 2.3.1.275). Catalysed by acyl phosphate:glycerol-3-phosphate acyltransferase: plsY (NHG98_06015).
* Acyl-[acyl-carrier protein] => Acyl phosphate. Acyl-[acyl-carrier protein] + Orthophosphate <=> Acyl phosphate + Acyl-carrier protein (R12240, EC 2.3.1.274). Catalysed by phosphate acyltransferase: plsX (NHG98_02850).
